Photosynthesis > photophosphorylation > photosystem II > repair and reassembly cycle > stabilizing factor (ELIP)
Spirodela polyrhiza, MapMan bin assignment (MapMan store resource 545)

Identifier: 1.1.1.4.3
Parent bin: Photosynthesis > photophosphorylation > photosystem II > repair and reassembly cycle

Genes assigned to this bin (1):
- spipo2g0018300
